A KEGG organism pathway
Organism: Flavonifractor plautii (Prokaryotes > Bacteria > Clostridia > Flavonifractor)
Derived from the reference map by orthology, which does not show that the pathway is active here.

## Reactions
* 2-Hydroxy-2,4-pentadienoate => 4-Hydroxy-2-oxopentanoate. 2-Hydroxy-2,4-pentadienoate + H2O <=> 4-Hydroxy-2-oxopentanoate (R02601, EC 4.2.1.80). Catalysed by 2-keto-4-pentenoate hydratase: A4U99_15560.
* 4-Hydroxy-2-oxopentanoate => Pyruvate + Acetaldehyde. Acetaldehyde + Pyruvate <=> 4-Hydroxy-2-oxopentanoate (R00750, EC 4.1.3.39). Catalysed by 4-hydroxy 2-oxovalerate aldolase: A4U99_15550.
* Acetaldehyde <=> Acetyl-CoA. Acetaldehyde + CoA + NAD+ <=> Acetyl-CoA + NADH + H+ (R00228, EC 1.2.1.10). Catalysed by acetaldehyde dehydrogenase: A4U99_15555.

This pathway is Xylene degradation - Flavonifractor plautii.
KEGG pathway fpla00622
Class: Metabolism > Xenobiotics biodegradation and metabolism
